Pyruvate metabolism - Gekko japonicus (Schlegel's Japanese gecko)
KEGG pathway gja00620
Organism: Gekko japonicus (Schlegel's Japanese gecko) (Eukaryotes > Animals > Reptiles > Squamata)
Projected from a reference pathway through KEGG orthologs, so not all of it need apply to this organism.
Class: Metabolism > Carbohydrate metabolism

Pyruvate oxidation, pyruvate => acetyl-CoA (module M00307, complete in this genome)
(1) Pyruvate + Thiamin diphosphate => 2-(alpha-Hydroxyethyl)thiamine diphosphate. Pyruvate + Thiamin diphosphate <=> 2-(alpha-Hydroxyethyl)thiamine diphosphate + CO2 (R00014, EC 1.2.4.1). Catalysed by pyruvate dehydrogenase E1 component subunit alpha: PDHA1 (107115848); pyruvate dehydrogenase E1 component subunit beta: PDHB (107119615).
(2) 2-(alpha-Hydroxyethyl)thiamine diphosphate + Enzyme N6-(lipoyl)lysine <=> [Dihydrolipoyllysine-residue acetyltransferase] S-acetyldihydrolipoyllysine + Thiamin diphosphate (R03270, EC 1.2.4.1). Catalysed by pyruvate dehydrogenase E1 component subunit alpha: PDHA1; pyruvate dehydrogenase E1 component subunit beta: PDHB.
(3) [Dihydrolipoyllysine-residue acetyltransferase] S-acetyldihydrolipoyllysine <=> Acetyl-CoA + Enzyme N6-(dihydrolipoyl)lysine. Acetyl-CoA + Enzyme N6-(dihydrolipoyl)lysine <=> CoA + [Dihydrolipoyllysine-residue acetyltransferase] S-acetyldihydrolipoyllysine (R02569, EC 2.3.1.12). Catalysed by pyruvate dehydrogenase E2 component (dihydrolipoyllysine-residue acetyltransferase): DLAT (107116149).
  Alternative to steps 1-3: Pyruvate => Acetyl-CoA. Pyruvate + CoA + NAD+ <=> Acetyl-CoA + CO2 + NADH + H+ (R00209, EC 1.2.1.104). Catalysed by pyruvate dehydrogenase E1 component subunit alpha: PDHA1; pyruvate dehydrogenase E1 component subunit beta: PDHB; dihydrolipoyl dehydrogenase: DLD (107119908); pyruvate dehydrogenase E2 component (dihydrolipoyllysine-residue acetyltransferase): DLAT.
(4) Enzyme N6-(dihydrolipoyl)lysine <=> Enzyme N6-(lipoyl)lysine. Enzyme N6-(dihydrolipoyl)lysine + NAD+ <=> Enzyme N6-(lipoyl)lysine + NADH + H+ (R07618, EC 1.8.1.4). Catalysed by dihydrolipoyl dehydrogenase: DLD.

Further reactions
  (S)-Malate <=> Pyruvate + CO2. (S)-Malate + NADP+ <=> Pyruvate + CO2 + NADPH + H+ (R00216, EC 1.1.1.40). Catalysed by malate dehydrogenase (oxaloacetate-decarboxylating)(NADP+): ME1 (107118540), ME3 (107124298).
  Oxaloacetate <=> (S)-Malate. (S)-Malate + NAD+ <=> Oxaloacetate + NADH + H+ (R00342, EC 1.1.1.37). Catalysed by malate dehydrogenase: MDH1 (107120025); malate dehydrogenase: MDH2 (107107697).
  Phosphoenolpyruvate => Pyruvate. ATP + Pyruvate <=> ADP + Phosphoenolpyruvate (R00200, EC 2.7.1.40). Catalysed by pyruvate kinase: PKM (107116858); pyruvate kinase isozymes R/L: PKLR (107119573).
  Acetyl phosphate => Acetate. Acetyl phosphate + H2O <=> Acetate + Orthophosphate (R00317, EC 3.6.1.7). Catalysed by acylphosphatase: 107111040, ACYP1 (107118326).
  Acetyl-CoA => Acetate. Acetyl-CoA + H2O <=> CoA + Acetate (R00227, EC 3.1.2.1). Catalysed by acetyl-CoA hydrolase: ACOT12 (107120563).
  Acetate <=> Acetyl adenylate. ATP + Acetate <=> Diphosphate + Acetyl adenylate (R00316, EC 6.2.1.1). Catalysed by acetyl-CoA synthetase: ACSS2 (107122243), 107123182, ACSS1 (107124255).
  Acetyl adenylate <=> Acetyl-CoA. Acetyl adenylate + CoA <=> AMP + Acetyl-CoA (R00236, EC 6.2.1.1). Catalysed by acetyl-CoA synthetase: ACSS2, 107123182, ACSS1.
  Acetyl-CoA => Acetoacetyl-CoA. 2 Acetyl-CoA <=> CoA + Acetoacetyl-CoA (R00238, EC 2.3.1.9). Catalysed by acetyl-CoA C-acetyltransferase: ACAT2 (107111947), ACAT1 (107113475).
  (S)-Malate <=> Pyruvate. (S)-Malate + NAD+ <=> Pyruvate + CO2 + NADH + H+ (R00214, EC 1.1.1.38). Catalysed by malate dehydrogenase (oxaloacetate-decarboxylating): ME2 (107122006).
  Pyruvate => Oxaloacetate. ATP + Pyruvate + HCO3- <=> ADP + Orthophosphate + Oxaloacetate (R00344, EC 6.4.1.1). Catalysed by pyruvate carboxylase: PC (107118040).
  Acetyl-CoA => Malonyl-CoA. ATP + Acetyl-CoA + HCO3- <=> ADP + Orthophosphate + Malonyl-CoA (R00742, EC 6.4.1.2). Catalysed by acetyl-CoA carboxylase / biotin carboxylase 2: ACACB (107112178); acetyl-CoA carboxylase / biotin carboxylase 1: ACACA (107118216).
  (R)-Lactate => Pyruvate. (R)-Lactate + 2 Ferricytochrome c <=> Pyruvate + 2 Ferrocytochrome c + 2 H+ (R00197, EC 1.1.2.4). Catalysed by D-lactate dehydrogenase (cytochrome): LDHD (107107894).
  Phosphoenolpyruvate => Pyruvate. Nucleoside triphosphate + Pyruvate <=> NDP + Phosphoenolpyruvate (R02320, EC 2.7.1.40). Catalysed by pyruvate kinase: PKM; pyruvate kinase isozymes R/L: PKLR.
  Oxaloacetate <=> Phosphoenolpyruvate. GTP + Oxaloacetate <=> GDP + Phosphoenolpyruvate + CO2 (R00431, EC 4.1.1.32). Catalysed by phosphoenolpyruvate carboxykinase (GTP): PCK1 (107111301), PCK2 (107112379).
  Oxaloacetate <=> Phosphoenolpyruvate. ITP + Oxaloacetate <=> IDP + Phosphoenolpyruvate + CO2 (R00726, EC 4.1.1.32). Catalysed by phosphoenolpyruvate carboxykinase (GTP): PCK1, PCK2.
  (S)-Malate <=> Fumarate. (S)-Malate <=> Fumarate + H2O (R01082, EC 4.2.1.2). Catalysed by fumarate hydratase, class II: FH (107118396).
  (S)-Lactate <=> Pyruvate. (S)-Lactate + NAD+ <=> Pyruvate + NADH + H+ (R00703, EC 1.1.1.27). Catalysed by L-lactate dehydrogenase: 107112914, 107115555.
  Ethanol <=> Acetaldehyde. Ethanol + NADP+ <=> Acetaldehyde + NADPH + H+ (R00746, EC 1.1.1.2). Catalysed by alcohol dehydrogenase (NADP+): AKR1A1 (107107909).
  Acetaldehyde <=> Acetate. Acetaldehyde + NAD+ + H2O <=> Acetate + NADH + H+ (R00710, EC 1.2.1.3). Catalysed by aldehyde dehydrogenase (NAD+): ALDH3A2 (107111228), ALDH2 (107112148), ALDH16A1 (107116599); aldehyde dehydrogenase family 9 member A1: 107106980, ALDH9A1 (107118664); aldehyde dehydrogenase family 7 member A1: ALDH7A1 (107112391).
  Ethanol <=> Acetaldehyde. Ethanol + NAD+ <=> Acetaldehyde + NADH + H+ (R00754, EC 1.1.1.1). Catalysed by S-(hydroxymethyl)glutathione dehydrogenase / alcohol dehydrogenase: 107114471; alcohol dehydrogenase 1/7: 107114465, 107114466, 107114469, 107114470, 107114473, 107114475, 107114479.
  (R)-Lactaldehyde <=> Methylglyoxal. (R)-Lactaldehyde + NAD+ <=> Methylglyoxal + NADH + H+ (R02527, EC 1.1.1.79). Catalysed by glyoxylate/hydroxypyruvate reductase: GRHPR (107107231).
  (R)-S-Lactoylglutathione <=> Methylglyoxal. (R)-S-Lactoylglutathione <=> Glutathione + Methylglyoxal (R02530, EC 4.4.1.5). Catalysed by lactoylglutathione lyase: GLO1 (107119534).

Other genes on the map
  FAHD2A (107106748): fumarylacetoacetate hydrolase domain containing 2A [K29029; EC 5.3.2.2]

Modules complete in this genome
  Pyruvate oxidation, pyruvate => acetyl-CoA (M00307)
